DNA replication in Cercopithifilaria johnstoni

Class: Genetic information processing. Proteins placed by automatic annotation (unreviewed entries).

Member: ribonucleoside-diphosphate reductase (EC 1.17.4.1). Genes: CJOHNSTONI_LOCUS1620 (A0A8J2LXS4)
  a 2'-deoxyribonucleoside 5'-diphosphate + [thioredoxin]-disulfide + H2O = a ribonucleoside 5'-diphosphate + [thioredoxin]-dithiol [RHEA:23252]
